Peptidoglycan biosynthesis in Haloflavibacter putidus

Class: Cell wall biogenesis. Proteins placed by automatic annotation (unreviewed entries).

Member: D-alanine--D-alanine ligase (EC 6.3.2.4). Genes: ddl (FKR84_08520, A0A507ZQ22)
  2 D-alanine + ATP = D-alanyl-D-alanine + ADP + phosphate + H(+) [RHEA:11224]
Member: UDP-N-acetylmuramate dehydrogenase (EC 1.3.1.98). Genes: murB (FKR84_12930, A0A507ZC21)
  UDP-N-acetyl-alpha-D-muramate + NADP(+) = UDP-N-acetyl-3-O-(1-carboxyvinyl)-alpha-D-glucosamine + NADPH + H(+) [RHEA:12248]
Member: glutamate racemase (EC 5.1.1.3). Genes: murI (FKR84_03875, A0A507ZXZ7)
  L-glutamate = D-glutamate [RHEA:12813]
Member: UDP-N-acetylmuramoyl-L-alanine--D-glutamate ligase (EC 6.3.2.9). Genes: murD (FKR84_04985, A0A507ZR64)
  UDP-N-acetyl-alpha-D-muramoyl-L-alanine + D-glutamate + ATP = UDP-N-acetyl-alpha-D-muramoyl-L-alanyl-D-glutamate + ADP + phosphate + H(+) [RHEA:16429]
Member: UDP-N-acetylglucosamine 1-carboxyvinyltransferase (EC 2.5.1.7). Genes: murA (FKR84_06745, A0A507ZTM5)
  phosphoenolpyruvate + UDP-N-acetyl-alpha-D-glucosamine = UDP-N-acetyl-3-O-(1-carboxyvinyl)-alpha-D-glucosamine + phosphate [RHEA:18681]
Member: UDP-N-acetylmuramate--L-alanine ligase (EC 6.3.2.8). Genes: murC (FKR84_05000, A0A508A205)
  UDP-N-acetyl-alpha-D-muramate + L-alanine + ATP = UDP-N-acetyl-alpha-D-muramoyl-L-alanine + ADP + phosphate + H(+) [RHEA:23372]
Member: UDP-N-acetylmuramoyl-L-alanyl-D-glutamate--2,6-diaminopimelate ligase (EC 6.3.2.13). Genes: murE (FKR84_04975, A0A507ZS68)
  UDP-N-acetyl-alpha-D-muramoyl-L-alanyl-D-glutamate + meso-2,6-diaminopimelate + ATP = UDP-N-acetyl-alpha-D-muramoyl-L-alanyl-gamma-D-glutamyl-meso-2,6-diaminopimelate + ADP + phosphate + H(+) [RHEA:23676]
Member: UDP-N-acetylmuramoyl-tripeptide--D-alanyl-D-alanine ligase (EC 6.3.2.10). Genes: murF (FKR84_11970, A0A507ZB83)
  D-alanyl-D-alanine + UDP-N-acetyl-alpha-D-muramoyl-L-alanyl-gamma-D-glutamyl-meso-2,6-diaminopimelate + ATP = UDP-N-acetyl-alpha-D-muramoyl-L-alanyl-gamma-D-glutamyl-meso-2,6-diaminopimeloyl-D-alanyl-D-alanine + ADP + phosphate + H(+) [RHEA:28374]
Member: phospho-N-acetylmuramoyl-pentapeptide-transferase (EC 2.7.8.13). Genes: mraY (FKR84_04980, A0A507ZVX5)
  UDP-N-acetyl-alpha-D-muramoyl-L-alanyl-gamma-D-glutamyl-meso-2,6-diaminopimeloyl-D-alanyl-D-alanine + di-trans,octa-cis-undecaprenyl phosphate = di-trans,octa-cis-undecaprenyl diphospho-N-acetyl-alpha-D-muramoyl-L-alanyl-D-glutamyl-meso-2,6-diaminopimeloyl-D-alanyl-D-alanine + UMP [RHEA:28386]
Member: undecaprenyldiphospho-muramoylpentapeptide beta-N-acetylglucosaminyltransferase (EC 2.4.1.227). Genes: murG (FKR84_04995, A0A507ZTH3)
  di-trans,octa-cis-undecaprenyl diphospho-N-acetyl-alpha-D-muramoyl-L-alanyl-D-glutamyl-meso-2,6-diaminopimeloyl-D-alanyl-D-alanine + UDP-N-acetyl-alpha-D-glucosamine = di-trans,octa-cis-undecaprenyl diphospho-[N-acetyl-alpha-D-glucosaminyl-(1->4)]-N-acetyl-alpha-D-muramoyl-L-alanyl-D-glutamyl-meso-2,6-diaminopimeloyl-D-alanyl-D-alanine + UDP + H(+) [RHEA:31227]
